Organism: Arabidopsis thaliana
Source: MapMan bin assignment (MapMan store resource 532)

Genes assigned to this bin (1):
- VIP3 (Transducin/WD40 repeat-like superfamily protein)

MapMan bin: RNA biosynthesis > RNA polymerase II-dependent transcription > transcription elongation > PAF1C transcription initiation and elongation complex > component VIP3/SKI8
Identifier: 15.3.5.1.6
Parent bin: RNA biosynthesis > RNA polymerase II-dependent transcription > transcription elongation > PAF1C transcription initiation and elongation complex
